L-proline biosynthesis in Ustilaginoidea virens

Class: Amino-acid biosynthesis. Proteins placed by automatic annotation (unreviewed entries).

Sub-pathway: L-glutamate 5-semialdehyde from L-glutamate
Step 2 of 2: glutamate-5-semialdehyde dehydrogenase (EC 1.2.1.41). Genes: UV8b_07529 (A0A063BRF6)
  L-glutamate 5-semialdehyde + phosphate + NADP(+) = L-glutamyl 5-phosphate + NADPH + H(+) [RHEA:19541]

Sub-pathway: L-glutamate 5-semialdehyde from L-ornithine
Step 1 of 1: ornithine aminotransferase (EC 2.6.1.13). Genes: UV8b_06541 (A0A8E5HVB1)
  a 2-oxocarboxylate + L-ornithine = L-glutamate 5-semialdehyde + an L-alpha-amino acid [RHEA:13877]

Sub-pathway: L-proline from L-glutamate 5-semialdehyde
Step 1 of 1: pyrroline-5-carboxylate reductase (EC 1.5.1.2). Genes: UV8b_02871 (A0A8E5HNR9)
  L-proline + NADP(+) = (S)-1-pyrroline-5-carboxylate + NADPH + 2 H(+) [RHEA:14109]
